Protein homeostasis > ubiquitin-proteasome system > ubiquitin-fold protein deconjugation > ubiquitin deconjugation > UBP deubiquitinase activities > deubiquitinase (UBP5/8-11)
Petunia axillaris, MapMan bin assignment (PLAZA 5.0)

Identifier: 19.2.3.1.1.3
Parent bin: Protein homeostasis > ubiquitin-proteasome system > ubiquitin-fold protein deconjugation > ubiquitin deconjugation > UBP deubiquitinase activities

Genes assigned to this bin (3):
- Peaxi162Scf00424g00813
- Peaxi162Scf00098g00113
- Peaxi162Scf00074g00138
